Pathway: Flagellar assembly - Diaphorobacter nitroreducens
KEGG pathway dpy02040
Organism: Diaphorobacter nitroreducens (Prokaryotes > Bacteria > Betaproteobacteria > Diaphorobacter)
Derived from the reference map by orthology, which does not show that the pathway is active here.
Class: Cellular Processes > Cell motility

Genes
  BA022_16965: flagellar hook-basal body complex protein FliE [K02408]
  BA022_16970: flagellar M-ring protein FliF [K02409]
  BA022_16975: flagellar motor switch protein FliG [K02410]
  BA022_16980: flagellar assembly protein FliH [K02411]
  BA022_16985: flagellar protein export ATPase FliI [K02412; EC 7.4.2.8]
  BA022_16990: flagellar export protein FliJ [K02413]
  BA022_16995: flagellar hook-length control protein [K02414]
  BA022_17000: flagellar basal body protein FliL [K02415]
  BA022_17005: flagellar motor switch protein FliM [K02416]
  BA022_17010: flagellar motor switch protein FliN [K02417]
  BA022_17015: flagellar biosynthesis protein FliO [K02418]
  BA022_17020: flagellar biosynthetic protein FliP [K02419]
  BA022_17025: flagellar biosynthetic protein FliQ [K02420]
  BA022_17030: flagellar biosynthetic protein FliR [K02421]
  BA022_16910: flagellar biosynthesis protein FlhA [K02400]
  BA022_16915: flagellar biosynthetic protein FlhB [K02401]
  BA022_16880: flagella basal body P-ring formation protein FlgA [K02386]
  BA022_16875: flagellar basal-body rod protein FlgB [K02387]
  BA022_16870: flagellar basal body rod protein FlgC [K02388]
  BA022_16865: flagellar biosynthesis protein FlgD [K02389]
  BA022_16860: flagellar biosynthesis protein FlgE [K02390]
  BA022_16855: flagellar basal-body rod protein FlgF [K02391]
  BA022_16850: flagellar basal-body rod protein FlgG [K02392]
  BA022_16845: flagellar biosynthesis protein FlgH [K02393]
  BA022_16835: flagellar biosynthesis protein FlgI [K02394]
  BA022_16830: flagellar rod assembly protein/muramidase FlgJ [K02395]
  BA022_16825: flagellar hook-associated protein FlgK [K02396]
  BA022_16820: flagellar hook-associated protein 3 [K02397]
  BA022_16940: flagellin [K02406]
  BA022_16945: flagellin [K02406]
  BA022_16950: flagellar cap protein FliD [K02407]
  BA022_16955: flagellar export chaperone FliS [K02422]
  BA022_16960: flagellar export protein FliJ [K02423]
  BA022_16935: flagellar motor stator protein MotA [K02556]
  BA022_16930: flagellar motor protein MotB [K02557]
  BA022_16885: flagellar biosynthesis anti-sigma factor FlgM [K02398]
  BA022_01280: RNA polymerase sigma factor RpoD [K03086]
  BA022_01840: flagellar transcriptional regulator FlhD [K02403]
  BA022_01835: transcriptional regulator FlhC [K02402]
  BA022_09025: hypothetical protein [K02402]
  BA022_13215: RNA polymerase sigma-54 factor [K03092]
  BA022_16895: RNA polymerase sigma factor FliA [K02405]
